8128 (GEMsforTrophicLevels): Porphyrin metabolism
Organism: Oreochromis niloticus
21 reactions and 24 genes.

reaction | equation | compartment | EC | gene rule | PMID
HMR_4657 | 2-amino-3-oxoadipate + H+ -> 5-aminolevulinate + CO2 | mitochondria | 2.3.1.37 | alas2 or cpne7 or alas1 or ENSONIG00000040172 | 7592562
HMR_4746 | H2O + 4 porphobilinogen -> 4 H+ + hydroxymethylbilane + 4 NH3 | cytosol | 2.5.1.61 | LOC100696491 | 1418238
HMR_4748 | hydroxymethylbilane -> H2O + uroporphyrinogen III | cytosol | 4.2.1.75 | uros | 3138984, 6466301, 7092213
HMR_4750 | 4 H+ + uroporphyrinogen III -> 4 CO2 + coproporphyrinogen III | cytosol | 4.1.1.37 | urod | -
HMR_4752 | coproporphyrinogen III + 2 H+ + O2 -> 2 CO2 + 2 H2O + protoporphyrinogen IX | cytosol | 1.3.3.3 | cpox | 11248690, 16176984, 16239244
HMR_4757 | 3 O2 + protoporphyrinogen IX -> 3 H2O2 + protoporphyrin | cytosol | 1.3.3.4 | ppox | -
HMR_4770 | coproporphyrin III + 6 H+ <-> coproporphyrinogen III | cytosol | - | - | 11281297
HMR_4768 | 6 H+ + uroporphyrin III <-> uroporphyrinogen III | cytosol | - | - | 11281297
HMR_4769 | 6 H+ + uroporphyrin I <-> uroporphyrinogen III | cytosol | - | - | 11281297
HMR_4771: HMR 4771 | H2O + uroporphyrinogen I <-> hydroxymethylbilane | cytosol | - | - | -
HMR_4755 | 3 O2 + protoporphyrinogen IX -> 3 H2O2 + protoporphyrin | mitochondria | 1.3.3.4 | ppox | 14535846, 16621625, 9578577
HMR_4758 | Fe2+ [mitochondria] + protoporphyrin [mitochondria] -> 2 H+ [cytosol] + heme [mitochondria] | several | 4.99.1.1 | fech | 11175906, 11215517, 11853551, 11947230, 1624416, 182145, 2310748, 3196293, 3702737, 406931, 6425295, 7309736, 8818224, 9712849, 9808757
HMR_4762 | apocytochrome-C + heme -> cytochrome-C | mitochondria | 4.4.1.17 | LOC100692842 | -
HMR_4772: Uroporphyrinogen Decarboxylase | 4 H+ + uroporphyrinogen I -> 4 CO2 + coproporphyrinogen I | cytosol | 4.1.1.37 | urod | 17360334
HMR_4773 | coproporphyrin I + 6 H+ <-> coproporphyrinogen I | cytosol | - | - | 11281297
HMR_3991 | 4 Fe2+ + 4 H+ + O2 -> 4 Fe3+ + 2 H2O | extracellular | 1.16.3.1 | fth1b or hps3 or cp or zgc:56095 or fth1a or fxn | 16405854, 2154449, 9162052, 9722559
HMR_6395 | ascorbate + 2 Fe3+ -> dehydroascorbic acid + 2 Fe2+ + 2 H+ | extracellular | 1.-.-.- | cybrd1 | -
HMR_4763 | 3 FADH2 + 2 H+ + hemoglobin + 3 O2 -> biliverdin + CO + 3 FAD + Fe3+ + globin + 3 H2O | cytosol | 1.14.99.3 | hmox2b or hmox2a or LOC100700287 or hmox1a | -
HMR_4764 | biliverdin + H+ + NADH -> bilirubin + NAD+ | cytosol | 1.3.1.24 | blvra or blvrb | -
HMR_8634 | biliverdin + H+ + NADPH -> bilirubin + NADP+ | cytosol | 1.5.1.30, 1.3.1.24 | blvra or blvrb | -
HMR_9717 | globin + heme -> hemoglobin | cytosol | - | - | -

Genes: fth1b, hps3, cp, zgc:56095, fth1a, fxn, alas2, cpne7, alas1, ENSONIG00000040172, LOC100696491, uros, urod, cpox, ppox, fech, LOC100692842, hmox2b, hmox2a, LOC100700287, hmox1a, blvra, blvrb, cybrd1